Organism: Sporolactobacillus laevolacticus DSM 442. Proteins placed by automatic annotation (unreviewed entries).

Member: ribonucleoside-diphosphate reductase (EC 1.17.4.1). Genes: P343_04050 (V6IZ65), P343_04045 (V6IZA6)
  a 2'-deoxyribonucleoside 5'-diphosphate + [thioredoxin]-disulfide + H2O = a ribonucleoside 5'-diphosphate + [thioredoxin]-dithiol [RHEA:23252]

Pathway: DNA replication (genetic information processing) in Sporolactobacillus laevolacticus DSM 442.
